Hydrogen sulfide biosynthesis in Antarctobacter heliothermus

Class: Sulfur metabolism. Proteins placed by automatic annotation (unreviewed entries).

Sub-pathway: sulfite from sulfate
Step 1 of 3: sulfate adenylyltransferase (EC 2.7.7.4); adenylyl-sulfate kinase (EC 2.7.1.25). Genes: sat (ANTHELSMS3_01497, A0A222E1V6)
  sulfate + ATP + H(+) = adenosine 5'-phosphosulfate + diphosphate [RHEA:18133]
  adenosine 5'-phosphosulfate + ATP = 3'-phosphoadenylyl sulfate + ADP + H(+) [RHEA:24152]
